MapMan bin: Lipid metabolism > lipid degradation > fatty acid degradation > alpha-oxidation > alpha dioxygenase
Species: Musa acuminata
Database: MapMan bin assignment (PLAZA 5.0)
Identifier: 5.7.3.4.1
Parent bin: Lipid metabolism > lipid degradation > fatty acid degradation > alpha-oxidation

Genes assigned to this bin (2):
- Ma09_g18930
- Ma09_g16290
